# Coenzyme metabolism > iron-sulfur cluster assembly machinery > plastidial SUF system > assembly phase > SUF-SE sulfur transfer complex > component SUF-E1

Organism: Oryza brachyantha
Source: MapMan bin assignment (PLAZA 5.0)

Genes assigned to this bin (1):
- OB09G11920

Identifier: 7.11.1.1.2.2
Parent bin: Coenzyme metabolism > iron-sulfur cluster assembly machinery > plastidial SUF system > assembly phase > SUF-SE sulfur transfer complex
